MapMan bin: Lipid metabolism > sphingolipid biosynthesis > ceramide kinase
Species: Triticum dicoccoides
Database: MapMan bin assignment (PLAZA 5.0)
Identifier: 5.4.13
Parent bin: Lipid metabolism > sphingolipid biosynthesis

Genes assigned to this bin (2):
- TRIDC6BG044590
- TRIDC6AG037670
